4 hydroxyphenylacetate catabolism in Chryseobacterium arachidis DSM 27619
Subsystem of EMBL GEMs Chryseobacterium arachidis DSM 27619, a genome-scale metabolic model of Chryseobacterium arachidis DSM 27619. It holds 6 reactions and 1 gene.
The model file names no subsystems; reactions are grouped by the subsystem or pathway that their identifiers have in BiGG, VMH, KEGG or MetaCyc, so a group may be only a fragment of its pathway.

- O2 + 3-4-Dihydroxyphenylacetate -> H+ + 2-Hydroxy-5-carboxymethylmuconate-Semialdehyde in the cytosol. 3 4 dihydroxyphenylacetate 2 3 dioxygenase (EC 1.13.11.15), no gene assigned.
- H2O + NAD+ + 2-Hydroxy-5-carboxymethylmuconate-Semialdehyde -> 2 H+ + NADH + 5-Carboxymethyl-2-hydroxymuconate in the cytosol. 4 carboxy 2 hydroxymuconate 6 semialdehyde dehydrogenase (EC 1.2.1.60), no gene assigned.
- 5-Carboxymethyl-2-hydroxymuconate -> 5-Carboxy-2-oxohept-3-enedioate in the cytosol. 5 carboxymethyl 2 hydroxymuconate delta isomerase (EC 5.3.3.10), no gene assigned.
- H+ + 5-Carboxy-2-oxohept-3-enedioate -> CO2 + 2-Hydroxyhepta-2-4-dienedioate in the cytosol. 5 carboxy 2 oxohept 3 enedioate decarboxylation, encoded by WP_072953178.1.
- H2O + 2-Hydroxyhepta-2-4-dienedioate -> 4-Hydroxy-2-ketopimelate in the cytosol. 2hh24dd hydratase, no gene assigned.
- 4-Hydroxy-2-ketopimelate -> Pyruvate + Succinic semialdehyde in the cytosol. 4h2kpi Lyase (EC 4.1.2.52), no gene assigned.